Organism: Brasilonema sennae CENA114. Proteins placed by automatic annotation (unreviewed entries).

Sub-pathway: pyridoxal 5'-phosphate from pyridoxine 5'-phosphate
Step 1 of 1: pyridoxal 5'-phosphate synthase (EC 1.4.3.5). Genes: pdxH (DP114_00245, A0A856M5T7)
  pyridoxine 5'-phosphate + O2 = pyridoxal 5'-phosphate + H2O2 [RHEA:15149]
  pyridoxamine 5'-phosphate + O2 + H2O = pyridoxal 5'-phosphate + H2O2 + NH4(+) [RHEA:15817]

Pathway: pyridoxal 5'-phosphate salvage (cofactor metabolism) in Brasilonema sennae CENA114.
